One subsystem of EMBL GEMs Bartonella henselae str Houston 1, a genome-scale metabolic model of Bartonella henselae str Houston 1: 12 reactions and 9 genes.
The model file names no subsystems; reactions are grouped by the subsystem or pathway that their identifiers have in BiGG, VMH, KEGG or MetaCyc, so a group may be only a fragment of its pathway.

1. Sedoheptulose 1,7-bisphosphate D-glyceraldehyde-3-phosphate-lyase, EC 4.1.2.13
   Sedoheptulose 1,7-bisphosphate <-> Dihydroxyacetone phosphate + D-Erythrose 4-phosphate  (cytosol)

2. Transaldolase, EC 2.2.1.2
   Glyceraldehyde 3-phosphate + Sedoheptulose 7-phosphate <-> D-Erythrose 4-phosphate + D-Fructose 6-phosphate  (cytosol)
   Genes: fsa [WP_011181303_1]

3. Transketolase, EC 2.2.1.1
   D-Erythrose 4-phosphate + D-Xylulose 5-phosphate <-> D-Fructose 6-phosphate + Glyceraldehyde 3-phosphate  (cytosol)
   Genes: tkt [WP_011181277_1]

4. Transketolase, EC 2.2.1.1
   Alpha-D-Ribose 5-phosphate + D-Xylulose 5-phosphate <-> Glyceraldehyde 3-phosphate + Sedoheptulose 7-phosphate  (cytosol)
   Genes: tkt [WP_011181277_1]

5. Beta-D-Glucose-6-phosphate NADP+ 1-oxoreductase, EC 1.1.1.49
   NADP+ + Beta D glucose 6 phosphate -> 6-phospho-D-glucono-1,5-lactone + H+ + NADPH  (cytosol)
   Genes: zwf [WP_011180327_1]

6. Glucose 6-phosphate dehydrogenase, EC 1.1.1.49
   D-Glucose 6-phosphate + NADP+ <-> 6-phospho-D-glucono-1,5-lactone + H+ + NADPH  (cytosol)
   Genes: zwf [WP_011180327_1]

7. 6-phosphogluconolactonase, EC 3.1.1.31
   6-phospho-D-glucono-1,5-lactone + H2O -> 6-Phospho-D-gluconate + H+  (cytosol)
   Genes: pgl [WP_011180328_1]

8. 6-phosphogluconate dehydratase, EC 4.2.1.12
   6-Phospho-D-gluconate -> 2-Dehydro-3-deoxy-D-gluconate 6-phosphate + H2O  (cytosol)
   Genes: edd [WP_011180329_1]

9. 2-dehydro-3-deoxy-phosphogluconate aldolase, EC 4.1.2.55
   2-Dehydro-3-deoxy-D-gluconate 6-phosphate -> Glyceraldehyde 3-phosphate + Pyruvate  (cytosol)
   Genes: eda [WP_011181093_1]

10. Ribose-5-phosphate isomerase, EC 5.3.1.6
   Alpha-D-Ribose 5-phosphate <-> D-Ribulose 5-phosphate  (cytosol)
   Genes: WP_011180565.1

11. Ribulose 5-phosphate 3-epimerase, EC 5.1.3.1
   D-Ribulose 5-phosphate <-> D-Xylulose 5-phosphate  (cytosol)
   Genes: rpe [WP_011180839_1]

12. Sedoheptulose-bisphosphatase, EC 3.1.3.37
   H2O + Sedoheptulose 1,7-bisphosphate -> Phosphate + Sedoheptulose 7-phosphate  (cytosol)
   Genes: glpX [WP_011180868_1]

Genes: eda, edd, zwf, pgl, rpe, WP_011180565.1, glpX, fsa, tkt

Subsystem: Pentose phosphate pathway